# Amino sugar and nucleotide sugar metabolism - Paenibacillus kyungheensis
KEGG pathway pka00520
Organism: Paenibacillus kyungheensis (Prokaryotes > Bacteria > Bacilli > Paenibacillus)
The steps and any description are KEGG's general ones. This genome's genes are matched to them by orthology.
Only part of this genome's gene assignments is listed here.
Class: Metabolism > Glycan biosynthesis and metabolism

UDP-MurNAc biosynthesis, Fru-6P => UDP-MurNAc (module M00995, complete in this genome)
(1) D-Fructose 6-phosphate => D-Glucosamine 6-phosphate. L-Glutamine + D-Fructose 6-phosphate <=> L-Glutamate + D-Glucosamine 6-phosphate (R00768, EC 2.6.1.16). Catalysed by glutamine---fructose-6-phosphate transaminase (isomerizing): PQ456_12075, glmS (PQ456_18940).
(2) D-Glucosamine 6-phosphate <=> alpha-D-Glucosamine 1-phosphate. alpha-D-Glucosamine 1-phosphate <=> D-Glucosamine 6-phosphate (R02060, EC 5.4.2.10). Catalysed by phosphoglucosamine mutase: glmM (PQ456_18945).
(3) alpha-D-Glucosamine 1-phosphate => N-Acetyl-alpha-D-glucosamine 1-phosphate. Acetyl-CoA + alpha-D-Glucosamine 1-phosphate <=> CoA + N-Acetyl-alpha-D-glucosamine 1-phosphate (R05332, EC 2.3.1.157). Catalysed by bifunctional UDP-N-acetylglucosamine pyrophosphorylase / glucosamine-1-phosphate N-acetyltransferase: glmU (PQ456_00155).
(4) N-Acetyl-alpha-D-glucosamine 1-phosphate => UDP-N-acetyl-alpha-D-glucosamine. UTP + N-Acetyl-alpha-D-glucosamine 1-phosphate <=> Diphosphate + UDP-N-acetyl-alpha-D-glucosamine (R00416, EC 2.7.7.23). Catalysed by bifunctional UDP-N-acetylglucosamine pyrophosphorylase / glucosamine-1-phosphate N-acetyltransferase: glmU.
(5) UDP-N-acetyl-alpha-D-glucosamine => UDP-N-acetyl-3-(1-carboxyvinyl)-D-glucosamine. Phosphoenolpyruvate + UDP-N-acetyl-alpha-D-glucosamine <=> UDP-N-acetyl-3-(1-carboxyvinyl)-D-glucosamine + Orthophosphate (R00660, EC 2.5.1.7). Catalysed by UDP-N-acetylglucosamine 1-carboxyvinyltransferase: PQ456_00490, murA (PQ456_19980).
(6) UDP-N-acetyl-3-(1-carboxyvinyl)-D-glucosamine => UDP-N-acetylmuramate. UDP-N-acetylmuramate + NAD+ <=> UDP-N-acetyl-3-(1-carboxyvinyl)-D-glucosamine + NADH + H+ (R03191, EC 1.3.1.98). Catalysed by UDP-N-acetylmuramate dehydrogenase: murB (PQ456_11260), murB (PQ456_15405). Alternatively: UDP-N-acetylmuramate + NADP+ <=> UDP-N-acetyl-3-(1-carboxyvinyl)-D-glucosamine + NADPH + H+ (R03192, EC 1.3.1.98). Catalysed by UDP-N-acetylmuramate dehydrogenase: murB.

UDP-Glc biosynthesis, Glc => UDP-Glc (module M00549, complete in this genome)
(1) alpha-D-Glucose => alpha-D-Glucose 6-phosphate. ATP + alpha-D-Glucose <=> ADP + alpha-D-Glucose 6-phosphate (R01786, EC 2.7.1.2). Catalysed by glucokinase: PQ456_00695, PQ456_02290.
(2) alpha-D-Glucose 6-phosphate <=> D-Glucose 1-phosphate. D-Glucose 1-phosphate <=> alpha-D-Glucose 6-phosphate (R00959, EC 5.4.2.2). Catalysed by phosphoglucomutase: PQ456_19950.
(3) D-Glucose 1-phosphate <=> UDP-glucose. UTP + D-Glucose 1-phosphate <=> Diphosphate + UDP-glucose (R00289, EC 2.7.7.9). Catalysed by UTP--glucose-1-phosphate uridylyltransferase: galU (PQ456_02385), galU (PQ456_18725), galU (PQ456_19575), galU (PQ456_19580).

UDP-Gal biosynthesis, Gal => UDP-Gal (module M00554, complete in this genome)
(1) alpha-D-Galactose => alpha-D-Galactose 1-phosphate. ATP + alpha-D-Galactose <=> ADP + alpha-D-Galactose 1-phosphate (R01092, EC 2.7.1.6). Catalysed by galactokinase: PQ456_04465.
(2) alpha-D-Galactose 1-phosphate <=> UDP-alpha-D-galactose. UDP-glucose + alpha-D-Galactose 1-phosphate <=> D-Glucose 1-phosphate + UDP-alpha-D-galactose (R00955, EC 2.7.7.12). Catalysed by UDPglucose--hexose-1-phosphate uridylyltransferase: PQ456_16770.

GDP-Man biosynthesis, Fru-6P => GDP-Man (module M01000, partly present)
(1) D-Fructose 6-phosphate <=> D-Mannose 6-phosphate. D-Mannose 6-phosphate <=> D-Fructose 6-phosphate (R00772, EC 5.3.1.8). Catalysed by mannose-6-phosphate isomerase: PQ456_06500; mannose-1-phosphate guanylyltransferase / mannose-6-phosphate isomerase: PQ456_15965.
(2) D-Mannose 6-phosphate <=> D-Mannose 1-phosphate. Reaction R01818.
(3) D-Mannose 1-phosphate <=> GDP-mannose. GTP + D-Mannose 1-phosphate <=> Diphosphate + GDP-mannose (R00885, EC 2.7.7.13). Catalysed by mannose-1-phosphate guanylyltransferase: PQ456_02440, PQ456_07500; mannose-1-phosphate guanylyltransferase / mannose-6-phosphate isomerase: PQ456_15965.

Further reactions
  UDP-glucose => UDP-glucuronate. UDP-glucose + H2O + 2 NAD+ <=> UDP-glucuronate + 2 NADH + 2 H+ (R00286, EC 1.1.1.22). Catalysed by UDPglucose 6-dehydrogenase: PQ456_02450.
  UDP-glucose <=> UDP-alpha-D-galactose (R00291, EC 5.1.3.2). Catalysed by UDP-glucose 4-epimerase: galE (PQ456_16775).
  D-Glucosamine 6-phosphate => D-Fructose 6-phosphate. D-Glucosamine 6-phosphate + H2O <=> D-Fructose 6-phosphate + Ammonia (R00765, EC 3.5.99.6). Catalysed by glucosamine-6-phosphate deaminase: nagB (PQ456_17505).
  UDP-N-acetyl-alpha-D-glucosamine <=> UDP-N-acetyl-D-mannosamine (R00420, EC 5.1.3.14). Catalysed by UDP-N-acetylglucosamine 2-epimerase (non-hydrolysing): wecB (PQ456_20040).
  N-Acetyl-D-mannosamine 6-phosphate <=> N-Acetyl-D-glucosamine 6-phosphate. N-Acetyl-D-glucosamine 6-phosphate <=> N-Acetyl-D-mannosamine 6-phosphate (R02087, EC 5.1.3.9). Catalysed by N-acylglucosamine-6-phosphate 2-epimerase: PQ456_03270.
  N-Acetyl-D-glucosamine 6-phosphate => D-Glucosamine 6-phosphate. N-Acetyl-D-glucosamine 6-phosphate + H2O <=> D-Glucosamine 6-phosphate + Acetate (R02059, EC 3.5.1.25). Catalysed by N-acetylglucosamine-6-phosphate deacetylase: nagA (PQ456_05720), nagA (PQ456_17510).
  N-Acetyl-D-glucosamine => N-Acetyl-D-glucosamine 6-phosphate. Protein N(pi)-phospho-L-histidine + N-Acetyl-D-glucosamine <=> Protein histidine + N-Acetyl-D-glucosamine 6-phosphate (R05199, EC 2.7.1.193). Catalysed by N-acetylglucosamine PTS system EIICBA or EIICB component: nagE (PQ456_21010).
  Chitobiose => N-Acetyl-D-glucosamine. Chitobiose + H2O <=> 2 N-Acetyl-D-glucosamine (R00022, EC 3.2.1.52). Catalysed by beta-N-acetylhexosaminidase: nagZ (PQ456_14660).
  alpha-D-Glucose 6-phosphate <=> beta-D-Fructose 6-phosphate (R02740, EC 5.3.1.9). Catalysed by glucose-6-phosphate isomerase: PQ456_06065.
  alpha-D-Glucose 6-phosphate <=> D-Fructose 6-phosphate (R13199, EC 5.3.1.9). Catalysed by glucose-6-phosphate isomerase: PQ456_06065.
  D-Glucose 1-phosphate <=> ADP-glucose. ATP + D-Glucose 1-phosphate <=> Diphosphate + ADP-glucose (R00948, EC 2.7.7.27). Catalysed by glucose-1-phosphate adenylyltransferase: PQ456_09990, glgD (PQ456_09995), PQ456_12705.
  D-Glucose 1-phosphate => dTDP-glucose. dTTP + D-Glucose 1-phosphate <=> Diphosphate + dTDP-glucose (R02328, EC 2.7.7.24). Catalysed by glucose-1-phosphate thymidylyltransferase: PQ456_19510.
  1,4-beta-D-Xylan => D-Xylose. D-Xylose + 1,4-beta-D-Xylan <=> 1,4-beta-D-Xylan + H2O (R01433, EC 3.2.1.37). Catalysed by xylan 1,4-beta-xylosidase: PQ456_11395; xylan 1,4-beta-xylosidase: PQ456_04710.
  Arabinan => L-Arabinose. Arabinan + H2O <=> Arabinan + L-Arabinose (R01762, EC 3.2.1.55). Catalysed by alpha-L-arabinofuranosidase: PQ456_05815, PQ456_05840; arabinoxylan arabinofuranohydrolase: PQ456_11325.
  D-Fructose => D-Fructose 6-phosphate. ATP + D-Fructose <=> ADP + D-Fructose 6-phosphate (R00760, EC 2.7.1.4). Catalysed by fructokinase: PQ456_06760.
  D-Glucose => alpha-D-Glucose 6-phosphate. Protein N(pi)-phospho-L-histidine + D-Glucose <=> Protein histidine + alpha-D-Glucose 6-phosphate (R02738, EC 2.7.1.199). Catalysed by maltose/glucose PTS system EIICB component: PQ456_03265; glucose PTS system EIICBA or EIICB component: PQ456_15100, ptsG (PQ456_16745).

Modules complete in this genome
  UDP-Glc biosynthesis, Glc => UDP-Glc (M00549)
  UDP-Gal biosynthesis, Gal => UDP-Gal (M00554)
  UDP-GlcNAc biosynthesis, prokaryotes, Fru-6P => UDP-GlcNAc (M00909)
  UDP-MurNAc biosynthesis, Fru-6P => UDP-MurNAc (M00995)
